Enzyme classification > EC_2 transferases > EC_2.3 acyltransferase
Lactuca sativa, MapMan bin assignment (PLAZA 5.0)

Identifier: 50.2.3
Parent bin: Enzyme classification > EC_2 transferases

Genes assigned to this bin (79):
Lsat_1_v5_gn_4_24500, Lsat_1_v5_gn_9_45161, Lsat_1_v5_gn_8_20100, Lsat_1_v5_gn_6_111680, Lsat_1_v5_gn_4_24520, Lsat_1_v5_gn_3_56241, Lsat_1_v5_gn_6_112140, Lsat_1_v5_gn_2_39521, Lsat_1_v5_gn_8_63761, Lsat_1_v5_gn_8_130860, Lsat_1_v5_gn_3_46740, Lsat_1_v5_gn_6_3301, Lsat_1_v5_gn_2_5341, Lsat_1_v5_gn_2_5241, Lsat_1_v5_gn_1_110780, Lsat_1_v5_gn_7_56801, Lsat_1_v5_gn_2_5401, Lsat_1_v5_gn_2_39381, Lsat_1_v5_gn_1_103721, Lsat_1_v5_gn_1_21801, Lsat_1_v5_gn_7_56781, Lsat_1_v5_gn_6_21561, Lsat_1_v5_gn_7_82441, Lsat_1_v5_gn_8_138001, Lsat_1_v5_gn_1_21761,
Lsat_1_v5_gn_2_77061, Lsat_1_v5_gn_3_51680, Lsat_1_v5_gn_3_56201, Lsat_1_v5_gn_6_25901, Lsat_1_v5_gn_1_71541, Lsat_1_v5_gn_3_116061, Lsat_1_v5_gn_6_111660, Lsat_1_v5_gn_2_39501, Lsat_1_v5_gn_2_121681, Lsat_1_v5_gn_8_160401, Lsat_1_v5_gn_2_5301, Lsat_1_v5_gn_6_20801, Lsat_1_v5_gn_9_62601, Lsat_1_v5_gn_3_83141, Lsat_1_v5_gn_1_120200, Lsat_1_v5_gn_5_26801, Lsat_1_v5_gn_4_116280, Lsat_1_v5_gn_1_103080, Lsat_1_v5_gn_2_42901, Lsat_1_v5_gn_8_107560, Lsat_1_v5_gn_1_125361, Lsat_1_v5_gn_8_126061, Lsat_1_v5_gn_8_131480, Lsat_1_v5_gn_8_130961, Lsat_1_v5_gn_1_117340,
Lsat_1_v5_gn_7_56580, Lsat_1_v5_gn_7_42981, Lsat_1_v5_gn_7_50101, Lsat_1_v5_gn_4_25701, Lsat_1_v5_gn_8_19841, Lsat_1_v5_gn_2_77001, Lsat_1_v5_gn_4_23700, Lsat_1_v5_gn_6_110001, Lsat_1_v5_gn_8_120080, Lsat_1_v5_gn_7_57060, Lsat_1_v5_gn_2_5381, Lsat_1_v5_gn_9_81040, Lsat_1_v5_gn_4_86561, Lsat_1_v5_gn_4_23740, Lsat_1_v5_gn_3_120220, Lsat_1_v5_gn_0_20400, Lsat_1_v5_gn_2_4121, Lsat_1_v5_gn_8_19781, Lsat_1_v5_gn_7_56620, Lsat_1_v5_gn_3_120181, Lsat_1_v5_gn_8_125161, Lsat_1_v5_gn_9_115301, Lsat_1_v5_gn_9_110341, Lsat_1_v5_gn_3_40600, Lsat_1_v5_gn_8_131420,
Lsat_1_v5_gn_6_111720, Lsat_1_v5_gn_3_83081, Lsat_1_v5_gn_7_82381, Lsat_1_v5_gn_8_131040
